5-phospho-alpha-D-ribose 1-diphosphate biosynthesis in Nitratireductor arenosus

Class: Metabolic intermediate biosynthesis. Proteins placed by automatic annotation (unreviewed entries).

Sub-pathway: 5-phospho-alpha-D-ribose 1-diphosphate from D-ribose 5-phosphate (route I)
Step 1 of 1: ribose-phosphate diphosphokinase (EC 2.7.6.1). Genes: prs (GN330_19740, A0A844QLN2)
  D-ribose 5-phosphate + ATP = 5-phospho-alpha-D-ribose 1-diphosphate + AMP + H(+) [RHEA:15609]

Sub-pathway: 5-phospho-alpha-D-ribose 1-diphosphate from D-ribose 5-phosphate (route II)
Step 3 of 3: ribose 1,5-bisphosphate phosphokinase (EC 2.7.4.23). Genes: phnN (GN330_05435, A0A844QFX3)
  alpha-D-ribose 1,5-bisphosphate + ATP = 5-phospho-alpha-D-ribose 1-diphosphate + ADP [RHEA:20109]

Not placed at a step:
Member: phosphopentomutase (EC 5.4.2.7). Genes: deoB (GN330_13410, A0A844QJQ7)
  2-deoxy-alpha-D-ribose 1-phosphate = 2-deoxy-D-ribose 5-phosphate [RHEA:27658]
  alpha-D-ribose 1-phosphate = D-ribose 5-phosphate [RHEA:18793]
